MapMan bin: Nucleotide metabolism > deoxynucleotides > salvage pathway
Species: Amborella trichopoda
Database: MapMan bin assignment (PLAZA 5.0)
Identifier: 6.3.2
Parent bin: Nucleotide metabolism > deoxynucleotides
Child terms with annotated genes: Nucleotide metabolism > deoxynucleotides > salvage pathway > thymidine kinase (TK1) (1); Nucleotide metabolism > deoxynucleotides > salvage pathway > multisubstrate deoxyribonucleoside kinase (TK2) (1); Nucleotide metabolism > deoxynucleotides > salvage pathway > thymidylate kinase (1); Nucleotide metabolism > deoxynucleotides > salvage pathway > nucleoside diphosphate kinase (3)

Nucleotide metabolism > deoxynucleotides > salvage pathway > thymidine kinase (TK1) (1):
ATR1149G007

Nucleotide metabolism > deoxynucleotides > salvage pathway > multisubstrate deoxyribonucleoside kinase (TK2) (1):
ATR0661G349

Nucleotide metabolism > deoxynucleotides > salvage pathway > thymidylate kinase (1):
ATR1120G052

Nucleotide metabolism > deoxynucleotides > salvage pathway > nucleoside diphosphate kinase (3):
- ATR0602G085
- ATR0665G191
- ATR0824G250
